Thyroid cancer - Neophocaena asiaeorientalis asiaeorientalis (Yangtze finless porpoise)
KEGG pathway nasi05216
Organism: Neophocaena asiaeorientalis asiaeorientalis (Yangtze finless porpoise) (Eukaryotes > Animals > Mammals > Artiodactyla)
Genes are placed on KEGG's reference pathway by orthology. The organism may not use every step.
Class: Human Diseases > Cancer: specific types

Thyroid cancer is the most common endocrine malignancy and accounts for the majority of endocrine cancer- related deaths each year. More than 95% of thyroid carcinomas are derived from follicular cells. Their behavior varies from the indolent growing, well-differentiated papillary and follicular carcinomas (PTC and FTC, respectively) to the extremely aggressive undifferentiated carcinoma (UC). Somatic rearrangements of RET and TRK are almost exclusively found in PTC and may be found in early stages. The most distinctive molecular features of FTC are the prominence of aneuploidy and the high prevalence of RAS mutations and PAX8-PPAR{gamma} rearrangements. p53 seems to play a crucial role in the dedifferentiation process of thyroid carcinoma.

[Interactions and regulation (reference wiring, genes placed by orthology)]
  RET/CCDC6/NCOA4 acts indirectly on HRAS/KRAS/NRAS.
  HRAS/KRAS/NRAS activates BRAF.
  BRAF activates MAP2K1/MAP2K2 by phosphorylation.
  MAP2K1/MAP2K2 activates MAPK1/MAPK3 by phosphorylation.
  NTRK1 group (NTRK1, TPM3, TPR, TFG) acts indirectly on HRAS/KRAS/NRAS.
  PPARG/PAX8 binds RXRA/RXRB/RXRG.
  TP53 has lost its interaction with CDKN1A, GADD45B/GADD45A/GADD45G, BAX, BAK1, DDB2 and POLK.
  CTNNB1 dissociates from CDH1.
  CTNNB1 activates TCF7 group (TCF7, TCF7L1, TCF7L2, LEF1).
  TCF7 group induces expression of MYC and CCND1.

[Genes]
  RET (112403824): proto-oncogene tyrosine-protein kinase receptor Ret isoform X1 [K05126; EC 2.7.10.1]
  CCDC6 (112413291): coiled-coil domain-containing protein 6 [K09288]
  NCOA4 (112395739): nuclear receptor coactivator 4 isoform X1 [K09289]
  NTRK1 (112401754): high affinity nerve growth factor receptor isoform X1 [K03176; EC 2.7.10.1]
  TPM3 (112401747): tropomyosin alpha-3 chain isoform X1 [K09290]
  TPR (112403492): nucleoprotein TPR isoform X1 [K09291]
  TFG (112409241): protein TFG isoform X1 [K09292]
  HRAS (112402519): GTPase HRas isoform X1 [K02833]
  NRAS (112413065): GTPase NRas [K07828]
  KRAS (112391643): GTPase KRas isoform X1 [K07827]
  BRAF (112398096): serine/threonine-protein kinase B-raf isoform X1 [K04365; EC 2.7.11.1]
  MAP2K1 (112393112): dual specificity mitogen-activated protein kinase kinase 1 [K04368; EC 2.7.12.2]
  MAP2K2 (112400165): dual specificity mitogen-activated protein kinase kinase 2 [K04369; EC 2.7.12.2]
  MAPK1 (112412232): mitogen-activated protein kinase 1 [K04371; EC 2.7.11.24]
  MAPK3 (112399342): mitogen-activated protein kinase 3 [K04371; EC 2.7.11.24]
  PAX8 (112398911): paired box protein Pax-8 isoform X1 [K09293]
  PPARG (112396459): peroxisome proliferator-activated receptor gamma isoform X1 [K08530]
  RXRA (112411563): retinoic acid receptor RXR-alpha [K08524]
  RXRB (112413837): retinoic acid receptor RXR-beta isoform X1 [K08525]
  RXRG (112397710): retinoic acid receptor RXR-gamma isoform X1 [K08526]
  TP53 (112401891): cellular tumor antigen p53 [K04451]
  CDKN1A (112414074): cyclin-dependent kinase inhibitor 1 [K06625]
  GADD45B (112396403): growth arrest and DNA damage-inducible protein GADD45 beta [K04402]
  GADD45A (112392793): growth arrest and DNA damage-inducible protein GADD45 alpha [K04402]
  GADD45G (112390848): growth arrest and DNA damage-inducible protein GADD45 gamma [K04402]
  BAX (112415661): apoptosis regulator BAX [K02159]
  BAK1 (112414038): bcl-2 homologous antagonist/killer isoform X1 [K14021]
  DDB2 (112402084): DNA damage-binding protein 2 isoform X1 [K10140]
  POLK (112391413): DNA polymerase kappa [K03511; EC 2.7.7.7]
  CDH1 (112392355): cadherin-1 [K05689]
  CTNNB1 (112405503): catenin beta-1 [K02105]
  TCF7 (112399678): transcription factor 7 isoform X1 [K02620]
  TCF7L1 (112399043): transcription factor 7-like 1 isoform X1 [K04490]
  TCF7L2 (112406953): transcription factor 7-like 2 isoform X1 [K04491]
  LEF1 (112397669): lymphoid enhancer-binding factor 1 isoform X1 [K04492]
  MYC (112397143): myc proto-oncogene protein isoform X1 [K04377]
  CCND1 (112402178): G1/S-specific cyclin-D1 [K04503]

[Related pathways]
  PPAR signaling pathway; MAPK signaling pathway; p53 signaling pathway; Wnt signaling pathway; Adherens junction
